Pathway: Sulfur relay system - Nostoc punctiforme
KEGG pathway npu04122
Organism: Nostoc punctiforme (Prokaryotes > Bacteria > Cyanobacteriota > Nostoc)
Projected from a reference pathway through KEGG orthologs, so not all of it need apply to this organism.
Class: Genetic Information Processing > Folding, sorting and degradation

[Interactions and regulation (reference wiring, genes placed by orthology)]
  Npun_R6475 [iscS]/Npun_R0418 [iscS]/Npun_R2564 [iscS] activates Npun_R5269 [TST]/Npun_R0904 [TST]/Npun_F0539 [TST].
  Npun_R6259 [moaD]/Npun_R0768 [moaD] binds Npun_F2020 [moeZR].
  Npun_R6259 [moaD]/Npun_R0768 [moaD] activates Npun_R4079 [MOCS2B].
  Npun_R6475 [iscS]/Npun_R0418 [iscS]/Npun_R2564 [iscS] activates Npun_F2020 [moeZR].

[Genes]
  Npun_R6475: aminotransferase, class V [K04487; EC 2.8.1.7]
  Npun_R0418: Nitrogenase metalloclusters biosynthesis protein nifS [K04487; EC 2.8.1.7]
  Npun_R2564: aminotransferase, class V [K04487; EC 2.8.1.7]
  Npun_R5269: Rhodanese domain protein [K01011; EC 2.8.1.1, 2.8.1.2]
  Npun_R0904: Rhodanese domain protein [K01011; EC 2.8.1.1, 2.8.1.2]
  Npun_F0539: Rhodanese domain protein [K01011; EC 2.8.1.1, 2.8.1.2]
  Npun_F5444: tRNA (5-methylaminomethyl-2-thiouridylate)-methyltransferase [K00566; EC 2.8.1.13]
  Npun_R4079: molybdopterin biosynthesis protein MoaE [K03635; EC 2.8.1.12]
  Npun_F1719: molybdenum cofactor biosynthesis protein A [K03639; EC 4.1.99.22]
  Npun_R6259: thiamineS protein [K03636]
  Npun_R0768: MoaD family protein [K03636]
  Npun_F2020: UBA/THIF-type NAD/FAD binding protein [K21147; EC 2.7.7.80, 2.7.7.-, 2.8.1.11, 2.8.1.-]
  Npun_R0656: molybdenum cofactor biosynthesis protein C [K03637; EC 4.6.1.17]
  Npun_R3942: molybdenum cofactor synthesis domain protein [K03638; EC 2.7.7.75]
  Npun_R3981: thiamine biosynthesis protein ThiS [K03154]
